Organism: Fragaria vesca
Source: MapMan bin assignment (PLAZA 5.0)

Subgroup 1 (63):
FvH4_1g04840, FvH4_1g16211, FvH4_2g29542, FvH4_2g29544, FvH4_2g29545, FvH4_2g29560, FvH4_3g03230, FvH4_3g03231, FvH4_3g03240, FvH4_3g03241, FvH4_3g03242, FvH4_3g03243, FvH4_3g03300, FvH4_3g03301, FvH4_3g03310, FvH4_3g03320, FvH4_3g03323, FvH4_3g03350, FvH4_3g03370, FvH4_3g03390, FvH4_3g03410, FvH4_3g03420, FvH4_3g03430, FvH4_3g03431, FvH4_3g03432,
FvH4_3g03433, FvH4_3g03450, FvH4_3g03451, FvH4_3g03461, FvH4_3g03481, FvH4_3g03482, FvH4_3g03501, FvH4_3g03502, FvH4_3g03520, FvH4_3g03521, FvH4_3g03560, FvH4_3g03590, FvH4_3g06140, FvH4_3g15930, FvH4_3g15980, FvH4_3g21260, FvH4_3g21310, FvH4_3g21320, FvH4_3g21400, FvH4_3g21401, FvH4_3g32520, FvH4_5g31930, FvH4_5g32570, FvH4_6g00270, FvH4_6g07960,
FvH4_6g20800, FvH4_6g31370, FvH4_6g44063, FvH4_6g44064, FvH4_6g44107, FvH4_6g44109, FvH4_6g44190, FvH4_6g44241, FvH4_6g44243, FvH4_6g44244, FvH4_6g44245, FvH4_6g51830, FvH4_7g19680

Subgroup 2 (19):
FvH4_3g08510, FvH4_7g30670, FvH4_2g33840, FvH4_6g12890, FvH4_2g33830, FvH4_2g33850, FvH4_2g29070, FvH4_6g26380, FvH4_6g12880, FvH4_6g44310, FvH4_5g04350, FvH4_6g29840, FvH4_6g12870, FvH4_2g12390, FvH4_2g33870, FvH4_6g12930, FvH4_2g26490, FvH4_6g29821, FvH4_2g29050

MapMan bin: Protein modification > phosphorylation > TKL protein kinase superfamily > G-Lectin protein kinase families
Identifier: 18.4.1.24
Parent bin: Protein modification > phosphorylation > TKL protein kinase superfamily
Child terms with annotated genes: Protein modification > phosphorylation > TKL protein kinase superfamily > G-Lectin protein kinase families > protein kinase (SD-1) (63); Protein modification > phosphorylation > TKL protein kinase superfamily > G-Lectin protein kinase families > protein kinase (SD-2) (19)
